One subsystem of Gemmobacter-aquarius (paromita98/RECONSTRUCTION-OF-GENOME-SCALE-METABOLIC-MODEL), a genome-scale metabolic model of Paragemmobacter aquarius: 13 reactions and 6 genes.

1. pyruvate:NAD+ 2-oxidoreductase (CoA-acetylating), EC 1.8.1.4, 1.6.4.3
   Pyruvate + NAD + CoA -> CO2 + NADH + Acetyl-CoA  (cytosol)
   Genes: NZ_CP028918_1_1621547_1622947 or NZ_CP028918_1_2723705_2724928 or NZ_CP028918_1_2725475_2726848

2. glycine synthase, EC 1.4.4.2
   NAD + Glycine + Tetrahydrofolate -> CO2 + NH3 + NADH + 5-10-Methylenetetrahydrofolate  (cytosol)
   Genes: NZ_CP028918_1_2831531_2834359 or NZ_CP028918_1_1621547_1622947 or NZ_CP028918_1_2725475_2726848 or NZ_CP028918_1_2829946_2831037

3. Dihydrolipoamide:NAD+ oxidoreductase, EC 1.8.1.4, 1.6.4.3
   NAD + Dihydrolipoamide <-> H+ + NADH + Lipoamide  (cytosol)
   Genes: NZ_CP028918_1_1621547_1622947 or NZ_CP028918_1_2725475_2726848

4. 2-oxoglutarate:[dihydrolipoyllysine-residue succinyltransferase]-lipoyllysine 2-oxidoreductase (decarboxylating, acceptor-succinylating), EC 1.2.4.2
   H+ + 2-Oxoglutarate + Lipoamide -> CO2 + S-Succinyldihydrolipoamide  (cytosol)
   Genes: NZ_CP028918_1_2720680_2723595

5. succinyl-CoA:enzyme N6-(dihydrolipoyl)lysine S-succinyltransferase, EC 2.3.1.61
   Succinyl-CoA + Dihydrolipoamide <-> CoA + S-Succinyldihydrolipoamide  (cytosol)
   Genes: NZ_CP028918_1_2723705_2724928

6. 3-Carboxy-1-hydroxypropyl-ThPP:lipoamde, EC 1.2.4.2
   3-Carboxy-1-hydroxypropyl-ThPP + Lipoamide <-> TPP + S-Succinyldihydrolipoamide  (cytosol)
   Genes: NZ_CP028918_1_2720680_2723595

7. 2-Oxoglutarate:Thiamin diphosphate 2-oxidoreductase(decarboxylating, EC 1.2.4.2
   H+ + TPP + 2-Oxoglutarate -> CO2 + 3-Carboxy-1-hydroxypropyl-ThPP  (cytosol)
   Genes: NZ_CP028918_1_2720680_2723595

8. 2-Oxoadipate:lipoamde 2-oxidoreductase(decarboxylating and, EC 1.2.4.2
   H+ + Lipoamide + 2-Oxoadipate -> CO2 + S-Glutaryldihydrolipoamide  (cytosol)
   Genes: NZ_CP028918_1_2720680_2723595

9. Glutaryl-CoA:dihydrolipoamide S-succinyltransferase, EC 2.3.1.61
   Dihydrolipoamide + Glutaryl-CoA <-> H+ + CoA + S-Glutaryldihydrolipoamide  (cytosol)
   Genes: NZ_CP028918_1_2723705_2724928

10. 2-oxoadipate dehydrogenase complex, EC 1.2.4.2
   H+ + NAD + CoA + 2-Oxoadipate -> CO2 + NADH + Glutaryl-CoA  (cytosol)
   Genes: NZ_CP028918_1_2720680_2723595 or NZ_CP028918_1_1621547_1622947 or NZ_CP028918_1_2723705_2724928 or NZ_CP028918_1_2725475_2726848

11. dihydrolipoylprotein:NAD+ oxidoreductase, EC 1.8.1.4, 1.6.4.3
   NAD + Dihydrolipolprotein <-> H+ + NADH + Lipoylprotein  (cytosol)
   Genes: NZ_CP028918_1_1621547_1622947 or NZ_CP028918_1_2725475_2726848

12. 2-Oxoglutarate dehydrogenase complex, EC 1.2.4.2
   NAD + 2-Oxoglutarate + CoA -> CO2 + NADH + Succinyl-CoA  (cytosol)
   Genes: NZ_CP028918_1_2720680_2723595 or NZ_CP028918_1_1621547_1622947 or NZ_CP028918_1_2723705_2724928 or NZ_CP028918_1_2725475_2726848

13. enzyme N6-(dihydrolipoyl)lysine:NAD+ oxidoreductase, EC 1.8.1.4, 1.6.4.3
   NAD + Dihydrolipoamide-E <-> H+ + NADH + Enzyme N6-(lipoyl)lysine  (cytosol)
   Genes: NZ_CP028918_1_1621547_1622947 or NZ_CP028918_1_2725475_2726848

Genes: NZ_CP028918_1_1621547_1622947, NZ_CP028918_1_2723705_2724928, NZ_CP028918_1_2725475_2726848, NZ_CP028918_1_2720680_2723595, NZ_CP028918_1_2831531_2834359, NZ_CP028918_1_2829946_2831037

Subsystem: 2-oxoglutarate decarboxylation to succinyl-CoA